Carbohydrate-active enzymes of one genome, by CAZy family (locus or protein name [GenBank protein]).
Glycoside Hydrolases (GH) in 19 proteins; GlycosylTransferases (GT) in 39 proteins; Carbohydrate Esterases (CE) in 3 proteins; Carbohydrate-Binding Modules (CBM) in 6 proteins

GH2 (1): ADJ80_08875 [AKU63852.1]
GH3 (1): ADJ80_05085 [AKU63169.1]
GH13 (3): ADJ80_08395 [AKU63767.1]; ADJ80_08655 [AKU63815.1]; ADJ80_08685 (MalS) [AKU63821.1]
GH20 (1): ADJ80_06490 [AKU64311.1]
GH23 (3): ADJ80_00830 (MltC) [AKU62407.1]; ADJ80_04465 [AKU63059.1]; ADJ80_10320 [AKU64110.1]
GH32 (1): ADJ80_08935 [AKU63864.1]
GH77 (2): ADJ80_08770 [AKU63835.1]; ADJ80_07940 [AKU63678.1]
GH102 (1): ADJ80_10925 [AKU64214.1]
GH103 (1): ADJ80_07395 [AKU63574.1]
GHnc (1): ADJ80_00320 [AKU62320.1]
GT1 (1): ADJ80_11125 [AKU64247.1]
GT2 (7): ADJ80_03545 [AKU62890.1]; ADJ80_09315 [AKU63927.1]; ADJ80_07425 [AKU63580.1]; ADJ80_01280 [AKU62492.1]; ADJ80_07435 [AKU63582.1]; ADJ80_01145 [AKU62468.1]; ADJ80_07390 [AKU63573.1]
GT4 (5): ADJ80_11130 [AKU64248.1]; ADJ80_05790 [AKU63300.1]; ADJ80_11135 [AKU64249.1]; ADJ80_05805 [AKU63303.1]; ADJ80_05795 [AKU63301.1]
GT5 (1): ADJ80_07960 (GlgA) [AKU63682.1]
GT8 (1): ADJ80_04030 [AKU62976.1]
GT9 (4): ADJ80_00870 [AKU62415.1]; ADJ80_02635 [AKU62730.1]; ADJ80_01175 [AKU62474.1]; ADJ80_04010 [AKU62972.1]
GT19 (1): ADJ80_00435 (LpxB) [AKU62333.1]
GT25 (3): ADJ80_04015 [AKU62973.1]; ADJ80_09325 [AKU63929.1]; ADJ80_04025 [AKU62975.1]
GT28 (1): ADJ80_05545 [AKU63257.1]
GT30 (1): ADJ80_03550 [AKU62891.1]
GT32 (1): ADJ80_04905 [AKU63140.1]
GT35 (3): ADJ80_06295 [AKU64309.1]; ADJ80_07965 [AKU63683.1]; ADJ80_08765 [AKU63834.1]
GT41 (1): ADJ80_03330 [AKU62847.1]
GT51 (4): ADJ80_07160 (MrcB) [AKU63545.1]; ADJ80_10330 [AKU64112.1]; ADJ80_03705 [AKU62920.1]; ADJ80_05960 [AKU63331.1]
GT111 (1): ADJ80_07440 [AKU63583.1]
GT119 (2): ADJ80_00175 [AKU64256.1]; ADJ80_05540 [AKU63256.1]
GT121 (1): ADJ80_01365 [AKU64265.1]
GT129 (1): ADJ80_09320 [AKU63928.1]
CE4+GH153 (1): ADJ80_01150 [AKU62469.1]
CE9 (1): ADJ80_07015 (NagA) [AKU63516.1]
CE11 (1): ADJ80_05575 (LpxC) [AKU63263.1]
CBM34+GH13 (1): ADJ80_08775 [AKU63836.1]
CBM48+GH13 (2): ADJ80_07945 [AKU63679.1]; ADJ80_07950 [AKU63680.1]
CBM50 (2): ADJ80_04450 [AKU63056.1]; ADJ80_02415 [AKU62687.1]
CBM50+CBM50+CBM50 (1): ADJ80_07310 [AKU63561.1]

Name of this entry: Aggregatibacter aphrophilus W1043.